MapMan bin: PS > lightreaction > PS II > PQ
Species: Eucalyptus grandis
Database: MapMan bin assignment (MapMan 3, Phytozome 201)
Identifier: 1.1.1004
Parent bin: PS > lightreaction

Genes assigned to this bin (1):
- decyl-plastoquinone
